UMP biosynthesis via salvage pathway in Stachybotrys chlorohalonatus IBT 40285

Class: Pyrimidine metabolism. Proteins placed by automatic annotation (unreviewed entries).

Sub-pathway: UMP from uridine
Step 1 of 1: uridine/cytidine kinase (EC 2.7.1.48). Genes: S40285_05029 (A0A084QFJ7)
  cytidine + ATP = CMP + ADP + H(+) [RHEA:24674]
  uridine + ATP = UMP + ADP + H(+) [RHEA:16825]
